Organism: Parabacteroides johnsonii DSM 18315
Category: Metabolite Pathway / Metabolic
Propagated by homology from SMP0002054

## Description
Spermidine is formed from decarboxy-SAM and putrescine by catalyzing spermidine synthase (also knowns as polyamine aminopropyltransferase). The source of putrescine is transported from outside of cell by putrescine/spermidine ABC transporter. Decarboxy-SAM comes from S-Adenosylmethionine with catalyzation of adenosylmethionine decarboxylase and cofactors: pyruvic acid and magnesium. The other product of the aminopropyltransferase reaction is S-methyl-5'-thioadenosine (MTA), which can be recycled back to L-methionine in many organisms, but not in E. coli. Inhibition of E. coli adenosylmethionine decarboxylase by spermidine appears to be the most significant regulator of polyamine biosynthesis, probably limiting it when the intracellular spermidine concentration becomes excessive. In E. coli most intracellular spermidine is bound to nucleic acids and phospholipids. (EcoCyc)

## Genes in the diagram
potA, PRABACTJOHN_01717, PRABACTJOHN_01718, PRABACTJOHN_01719, PRABACTJOHN_03019, sppA

## Compounds and other labels in the diagram
5'-Methylthioadenosine; Adenosine diphosphate; Adenosine triphosphate; Biotin; Carbon dioxide; Decarboxy-SAM; Hydrogen Ion; Phosphate; Putrescine; S-Adenosylmethionine; Spermidine; Water

Pathway: Spermidine Biosynthesis I (SMP0471086)